L-lysine biosynthesis via DAP pathway in Alternaria arborescens

Class: Amino-acid biosynthesis. Proteins placed by automatic annotation (unreviewed entries).

Sub-pathway: (S)-tetrahydrodipicolinate from L-aspartate
Step 2 of 4: aspartate-semialdehyde dehydrogenase (EC 1.2.1.11). Genes: AA0113_g3388 (A0A4Q4SIR0)
  L-aspartate 4-semialdehyde + phosphate + NADP(+) = 4-phospho-L-aspartate + NADPH + H(+) [RHEA:24284]
